L-arginine biosynthesis in Halanaerobium saccharolyticum subsp. saccharolyticum DSM 6643

Class: Amino-acid biosynthesis. Proteins placed by automatic annotation (unreviewed entries).

Sub-pathway: N(2)-acetyl-L-ornithine from L-glutamate
Step 2 of 4: acetylglutamate kinase (EC 2.7.2.8). Genes: argB (HSACCH_02202, M5E410)
  N-acetyl-L-glutamate + ATP = N-acetyl-L-glutamyl 5-phosphate + ADP [RHEA:14629]
Step 3 of 4: N-acetyl-gamma-glutamyl-phosphate reductase (EC 1.2.1.38). Genes: argC (HSACCH_02203, M5E378)
  N-acetyl-L-glutamate 5-semialdehyde + phosphate + NADP(+) = N-acetyl-L-glutamyl 5-phosphate + NADPH + H(+) [RHEA:21588]
Step 4 of 4: acetylornithine transaminase (EC 2.6.1.11). Genes: argD (HSACCH_02201, M5E2B3)
  N(2)-acetyl-L-ornithine + 2-oxoglutarate = N-acetyl-L-glutamate 5-semialdehyde + L-glutamate [RHEA:18049]

Sub-pathway: carbamoyl phosphate from bicarbonate
Step 1 of 1: carbamoyl-phosphate synthase (glutamine-hydrolyzing) (EC 6.3.5.5). Genes: carA (HSACCH_00305, M5DXY6)
  hydrogencarbonate + L-glutamine + 2 ATP + H2O = carbamoyl phosphate + L-glutamate + 2 ADP + phosphate + 2 H(+) [RHEA:18633]
  L-glutamine + H2O = L-glutamate + NH4(+) [RHEA:15889]
Step 1 of 1: carbamoyl-phosphate synthase (glutamine-hydrolyzing) (EC 6.3.5.5); carbamoyl-phosphate synthase (ammonia) (EC 6.3.4.16). Genes: carB (HSACCH_00752, M5DYD8), carB (HSACCH_00306, M5EB44)
  hydrogencarbonate + L-glutamine + 2 ATP + H2O = carbamoyl phosphate + L-glutamate + 2 ADP + phosphate + 2 H(+) [RHEA:18633]
  hydrogencarbonate + NH4(+) + 2 ATP = carbamoyl phosphate + 2 ADP + phosphate + 2 H(+) [RHEA:18029]

Sub-pathway: L-arginine from L-ornithine and carbamoyl phosphate
Step 2 of 3: argininosuccinate synthase (EC 6.3.4.5). Genes: argG (HSACCH_02228, M5E3A5)
  L-citrulline + L-aspartate + ATP = 2-(N(omega)-L-arginino)succinate + AMP + diphosphate + H(+) [RHEA:10932]
Step 3 of 3: argininosuccinate lyase (EC 4.3.2.1). Genes: argH (HSACCH_02227, M5E434)
  2-(N(omega)-L-arginino)succinate = fumarate + L-arginine [RHEA:24020]
